Phospholipid metabolism in Calidris pygmaea

Class: Lipid metabolism. Proteins placed by automatic annotation (unreviewed entries).

Member: phosphatidate phosphatase (EC 3.1.3.4); diacylglycerol diphosphate phosphatase (EC 3.6.1.75); 2-lysophosphatidate phosphatase (EC 3.1.3.106). Genes: ENSCPGG00000003796.1 (A0A8C3JD54)
  a 1,2-diacyl-sn-glycero-3-phosphate + H2O = a 1,2-diacyl-sn-glycerol + phosphate [RHEA:27429]
  sphing-4-enine 1-phosphate + H2O = sphing-4-enine + phosphate [RHEA:27518]
  an N-acylsphing-4-enine 1-phosphate + H2O = an N-acylsphing-4-enine + phosphate [RHEA:33743]
  1,2-di-(9Z-octadecenoyl)-sn-glycero-3-phosphate + H2O = 1,2-di-(9Z-octadecenoyl)-sn-glycerol + phosphate [RHEA:43244]
  (9Z)-octadecenoyl-sn-glycero-3-phosphate + H2O = (9Z-octadecenoyl)-glycerol + phosphate [RHEA:50884]
  a monoacyl-sn-glycero-3-phosphate + H2O = a monoacylglycerol + phosphate [RHEA:46736]
  1,2-dihexadecanoyl-sn-glycero-3-phosphate + H2O = 1,2-dihexadecanoyl-sn-glycerol + phosphate [RHEA:43236]
  N-(octanoyl)-sphing-4-enine-1-phosphate + H2O = N-octanoylsphing-4-enine + phosphate [RHEA:62040]
  N-(9Z-octadecenoyl)-ethanolamine phosphate + H2O = N-(9Z-octadecenoyl) ethanolamine + phosphate [RHEA:62160]
  1-(9Z-octadecenoyl)-sn-glycero-3-phosphate + H2O = 1-(9Z-octadecenoyl)-sn-glycerol + phosphate [RHEA:39835]
  a 1,2-diacyl-sn-glycerol 3-diphosphate + H2O = a 1,2-diacyl-sn-glycero-3-phosphate + phosphate + H(+) [RHEA:27449]
  a 1-acyl-sn-glycero-3-phosphate + H2O = a 1-acyl-sn-glycerol + phosphate [RHEA:33155]
  1-hexadecanoyl-2-(9Z-octadecenoyl)-sn-glycero-3-phosphate + H2O = 1-hexadecanoyl-2-(9Z-octadecenoyl)-sn-glycerol + phosphate [RHEA:41255]
Member: phosphatidate phosphatase (EC 3.1.3.4); diacylglycerol diphosphate phosphatase (EC 3.6.1.75). Genes: ENSCPGG00000011005.1 (A0A8C3JZ33)
  a 1,2-diacyl-sn-glycero-3-phosphate + H2O = a 1,2-diacyl-sn-glycerol + phosphate [RHEA:27429]
  1-(9Z-octadecenoyl)-sn-glycero-3-phosphate + H2O = 1-(9Z-octadecenoyl)-sn-glycerol + phosphate [RHEA:39835]
  a 1,2-diacyl-sn-glycerol 3-diphosphate + H2O = a 1,2-diacyl-sn-glycero-3-phosphate + phosphate + H(+) [RHEA:27449]
  1,2-dioctanoyl-sn-glycero-3-diphosphate + H2O = 1,2-dioctanoyl-sn-glycero-3-phosphate + phosphate + H(+) [RHEA:42856]
  1,2-dioctanoyl-sn-glycero-3-phosphate + H2O = 1,2-dioctanoyl-sn-glycerol + phosphate [RHEA:42860]
Member: phosphatidate phosphatase (EC 3.1.3.4); diacylglycerol diphosphate phosphatase (EC 3.6.1.75); 2-lysophosphatidate phosphatase (EC 3.1.3.106). Genes: ENSCPGG00000003796.1 (A0A8C3PIW0)
  a 1,2-diacyl-sn-glycero-3-phosphate + H2O = a 1,2-diacyl-sn-glycerol + phosphate [RHEA:27429]
  1,2-dihexadecanoyl-sn-glycero-3-phosphate + H2O = 1,2-dihexadecanoyl-sn-glycerol + phosphate [RHEA:43236]
  an N-acylsphing-4-enine 1-phosphate + H2O = an N-acylsphing-4-enine + phosphate [RHEA:33743]
  (9Z)-octadecenoyl-sn-glycero-3-phosphate + H2O = (9Z-octadecenoyl)-glycerol + phosphate [RHEA:50884]
  sphing-4-enine 1-phosphate + H2O = sphing-4-enine + phosphate [RHEA:27518]
  a monoacyl-sn-glycero-3-phosphate + H2O = a monoacylglycerol + phosphate [RHEA:46736]
  N-(octanoyl)-sphing-4-enine-1-phosphate + H2O = N-octanoylsphing-4-enine + phosphate [RHEA:62040]
  N-(9Z-octadecenoyl)-ethanolamine phosphate + H2O = N-(9Z-octadecenoyl) ethanolamine + phosphate [RHEA:62160]
  1,2-di-(9Z-octadecenoyl)-sn-glycero-3-phosphate + H2O = 1,2-di-(9Z-octadecenoyl)-sn-glycerol + phosphate [RHEA:43244]
  a 1,2-diacyl-sn-glycerol 3-diphosphate + H2O = a 1,2-diacyl-sn-glycero-3-phosphate + phosphate + H(+) [RHEA:27449]
  1-(9Z-octadecenoyl)-sn-glycero-3-phosphate + H2O = 1-(9Z-octadecenoyl)-sn-glycerol + phosphate [RHEA:39835]
  1-hexadecanoyl-2-(9Z-octadecenoyl)-sn-glycero-3-phosphate + H2O = 1-hexadecanoyl-2-(9Z-octadecenoyl)-sn-glycerol + phosphate [RHEA:41255]
  a 1-acyl-sn-glycero-3-phosphate + H2O = a 1-acyl-sn-glycerol + phosphate [RHEA:33155]
Member: phosphatidate phosphatase (EC 3.1.3.4); diacylglycerol diphosphate phosphatase (EC 3.6.1.75); 2-lysophosphatidate phosphatase (EC 3.1.3.106). Genes: ENSCPGG00000003796.1 (A0A8C3J9A4)
  a 1,2-diacyl-sn-glycero-3-phosphate + H2O = a 1,2-diacyl-sn-glycerol + phosphate [RHEA:27429]
  N-(octanoyl)-sphing-4-enine-1-phosphate + H2O = N-octanoylsphing-4-enine + phosphate [RHEA:62040]
  sphing-4-enine 1-phosphate + H2O = sphing-4-enine + phosphate [RHEA:27518]
  N-(9Z-octadecenoyl)-ethanolamine phosphate + H2O = N-(9Z-octadecenoyl) ethanolamine + phosphate [RHEA:62160]
  1,2-di-(9Z-octadecenoyl)-sn-glycero-3-phosphate + H2O = 1,2-di-(9Z-octadecenoyl)-sn-glycerol + phosphate [RHEA:43244]
  1,2-dihexadecanoyl-sn-glycero-3-phosphate + H2O = 1,2-dihexadecanoyl-sn-glycerol + phosphate [RHEA:43236]
  a monoacyl-sn-glycero-3-phosphate + H2O = a monoacylglycerol + phosphate [RHEA:46736]
  (9Z)-octadecenoyl-sn-glycero-3-phosphate + H2O = (9Z-octadecenoyl)-glycerol + phosphate [RHEA:50884]
  an N-acylsphing-4-enine 1-phosphate + H2O = an N-acylsphing-4-enine + phosphate [RHEA:33743]
  1-(9Z-octadecenoyl)-sn-glycero-3-phosphate + H2O = 1-(9Z-octadecenoyl)-sn-glycerol + phosphate [RHEA:39835]
  a 1,2-diacyl-sn-glycerol 3-diphosphate + H2O = a 1,2-diacyl-sn-glycero-3-phosphate + phosphate + H(+) [RHEA:27449]
  a 1-acyl-sn-glycero-3-phosphate + H2O = a 1-acyl-sn-glycerol + phosphate [RHEA:33155]
  1-hexadecanoyl-2-(9Z-octadecenoyl)-sn-glycero-3-phosphate + H2O = 1-hexadecanoyl-2-(9Z-octadecenoyl)-sn-glycerol + phosphate [RHEA:41255]
Member: phosphatidate phosphatase (EC 3.1.3.4); diacylglycerol diphosphate phosphatase (EC 3.6.1.75); 2-lysophosphatidate phosphatase (EC 3.1.3.106). Genes: ENSCPGG00000003796.1 (A0A8C3PJ16)
  a 1,2-diacyl-sn-glycero-3-phosphate + H2O = a 1,2-diacyl-sn-glycerol + phosphate [RHEA:27429]
  N-(9Z-octadecenoyl)-ethanolamine phosphate + H2O = N-(9Z-octadecenoyl) ethanolamine + phosphate [RHEA:62160]
  a monoacyl-sn-glycero-3-phosphate + H2O = a monoacylglycerol + phosphate [RHEA:46736]
  1,2-dihexadecanoyl-sn-glycero-3-phosphate + H2O = 1,2-dihexadecanoyl-sn-glycerol + phosphate [RHEA:43236]
  1,2-di-(9Z-octadecenoyl)-sn-glycero-3-phosphate + H2O = 1,2-di-(9Z-octadecenoyl)-sn-glycerol + phosphate [RHEA:43244]
  (9Z)-octadecenoyl-sn-glycero-3-phosphate + H2O = (9Z-octadecenoyl)-glycerol + phosphate [RHEA:50884]
  N-(octanoyl)-sphing-4-enine-1-phosphate + H2O = N-octanoylsphing-4-enine + phosphate [RHEA:62040]
  an N-acylsphing-4-enine 1-phosphate + H2O = an N-acylsphing-4-enine + phosphate [RHEA:33743]
  sphing-4-enine 1-phosphate + H2O = sphing-4-enine + phosphate [RHEA:27518]
  1-(9Z-octadecenoyl)-sn-glycero-3-phosphate + H2O = 1-(9Z-octadecenoyl)-sn-glycerol + phosphate [RHEA:39835]
  a 1,2-diacyl-sn-glycerol 3-diphosphate + H2O = a 1,2-diacyl-sn-glycero-3-phosphate + phosphate + H(+) [RHEA:27449]
  1-hexadecanoyl-2-(9Z-octadecenoyl)-sn-glycero-3-phosphate + H2O = 1-hexadecanoyl-2-(9Z-octadecenoyl)-sn-glycerol + phosphate [RHEA:41255]
  a 1-acyl-sn-glycero-3-phosphate + H2O = a 1-acyl-sn-glycerol + phosphate [RHEA:33155]
Other members. Genes: ENSCPGG00000002155.1 (A0A8C3J6C0), ENSCPGG00000008611.1 (A0A8C3JRN0), ENSCPGG00000017350.1 (A0A8C3KLH3)
